# RNA biosynthesis > RNA polymerase II-dependent transcription > transcription initiation > TFIIh basal transcription factor complex > CAK kinase module

Organism: Citrus clementina
Source: MapMan bin assignment (PLAZA 5.0)

RNA biosynthesis > RNA polymerase II-dependent transcription > transcription initiation > TFIIh basal transcription factor complex > CAK kinase module > cyclin component (1):
LOC18041360

RNA biosynthesis > RNA polymerase II-dependent transcription > transcription initiation > TFIIh basal transcription factor complex > CAK kinase module > cyclin-dependent kinase component (1):
- LOC18053680 (cyclin-dependent kinase D-3)

RNA biosynthesis > RNA polymerase II-dependent transcription > transcription initiation > TFIIh basal transcription factor complex > CAK kinase module > scaffolding component TFB3 (1):
LOC18053862

Identifier: 15.3.3.5.2
Parent bin: RNA biosynthesis > RNA polymerase II-dependent transcription > transcription initiation > TFIIh basal transcription factor complex
Child terms with annotated genes: RNA biosynthesis > RNA polymerase II-dependent transcription > transcription initiation > TFIIh basal transcription factor complex > CAK kinase module > cyclin component (1); RNA biosynthesis > RNA polymerase II-dependent transcription > transcription initiation > TFIIh basal transcription factor complex > CAK kinase module > cyclin-dependent kinase component (1); RNA biosynthesis > RNA polymerase II-dependent transcription > transcription initiation > TFIIh basal transcription factor complex > CAK kinase module > scaffolding component TFB3 (1)
